Prephenate biosynthesis in Mycobacterium hiberniae

Class: Metabolic intermediate biosynthesis. Proteins placed by automatic annotation (unreviewed entries).

Sub-pathway: prephenate from chorismate
Step 1 of 1: chorismate mutase (EC 5.4.99.5). Genes: MHIB_39430 (A0A7I7X8F8)
  chorismate = prephenate [RHEA:13897]
